Organism: Mycolicibacterium hodleri. Proteins placed by automatic annotation (unreviewed entries).

Sub-pathway: isopentenyl diphosphate from 1-deoxy-D-xylulose 5-phosphate
Step 1 of 6: 1-deoxy-D-xylulose-5-phosphate reductoisomerase (EC 1.1.1.267). Genes: dxr (EAH80_03300, A0A502ELP1), dxr (D8S82_23810, A0A544VVR0)
  2-C-methyl-D-erythritol 4-phosphate + NADP(+) = 1-deoxy-D-xylulose 5-phosphate + NADPH + H(+) [RHEA:13717]
Step 3 of 6: 4-(cytidine 5'-diphospho)-2-C-methyl-D-erythritol kinase (EC 2.7.1.148). Genes: ispE (EAH80_07055, A0A502EEX8), ispE (D8S82_28030, A0A544VTG2)
  4-CDP-2-C-methyl-D-erythritol + ATP = 4-CDP-2-C-methyl-D-erythritol 2-phosphate + ADP + H(+) [RHEA:18437]
Step 4 of 6: 2-C-methyl-D-erythritol 2,4-cyclodiphosphate synthase (EC 4.6.1.12). Genes: ispF (EAH80_24400, A0A502E3S5), ispF (D8S82_07200, A0A544W4L0)
  4-CDP-2-C-methyl-D-erythritol 2-phosphate = 2-C-methyl-D-erythritol 2,4-cyclic diphosphate + CMP [RHEA:23864]
Step 5 of 6: (E)-4-hydroxy-3-methylbut-2-enyl-diphosphate synthase (flavodoxin) (EC 1.17.7.3). Genes: ispG (EAH80_03310, A0A502EKT9), ispG (D8S82_23820, A0A544VVQ6)
  (2E)-4-hydroxy-3-methylbut-2-enyl diphosphate + oxidized [flavodoxin] + H2O + 2 H(+) = 2-C-methyl-D-erythritol 2,4-cyclic diphosphate + reduced [flavodoxin] [RHEA:43604]
Step 6 of 6: 4-hydroxy-3-methylbut-2-enyl diphosphate reductase (EC 1.17.7.4). Genes: ispH (EAH80_07815, A0A502EE02), ispH (D8S82_29855, A0A544VSE5)
  isopentenyl diphosphate + 2 oxidized [2Fe-2S]-[ferredoxin] + H2O = (2E)-4-hydroxy-3-methylbut-2-enyl diphosphate + 2 reduced [2Fe-2S]-[ferredoxin] + 2 H(+) [RHEA:24488]
  dimethylallyl diphosphate + 2 oxidized [2Fe-2S]-[ferredoxin] + H2O = (2E)-4-hydroxy-3-methylbut-2-enyl diphosphate + 2 reduced [2Fe-2S]-[ferredoxin] + 2 H(+) [RHEA:24825]

Pathway: isopentenyl diphosphate biosynthesis via DXP pathway (isoprenoid biosynthesis) in Mycolicibacterium hodleri.
